AGORA2 Dorea formicigenerans ERR2221257: Tyrosine metabolism
Organism: Dorea formicigenerans ERR2221257
3 reactions and 4 genes.

reaction | equation | compartment | EC | gene rule | PMID
prephenate dehydrogenase | NAD+ + Prephenate => 3-(4-hydroxyphenyl)pyruvate + CO2 + NADH | cytosol | 1.3.1.12 | ERR2221257.contigs.RAST.CDS.1196 | -
Tyrosine Transaminase | 2-Oxoglutarate + L-tyrosine <=> 3-(4-hydroxyphenyl)pyruvate + L-glutamate | cytosol | 2.6.1.1, 2.6.1.5, 2.6.1.57, 2.6.1.9 | (ERR2221257.contigs.RAST.CDS.2208 or ERR2221257.contigs.RAST.CDS.2412) or ERR2221257.contigs.RAST.CDS.2208 or (unknown gene and ERR2221257.contigs.RAST.CDS.2207) | -
PrephenateNADP+ oxidoreductase(decarboxylating) | NADP+ + Prephenate => 3-(4-hydroxyphenyl)pyruvate + CO2 + NADPH | cytosol | 1.3.1.13 | ERR2221257.contigs.RAST.CDS.1196 | -

Genes: ERR2221257.contigs.RAST.CDS.1196, ERR2221257.contigs.RAST.CDS.2208, ERR2221257.contigs.RAST.CDS.2412, ERR2221257.contigs.RAST.CDS.2207